glucosinolate biosynthesis from hexahomomethionine

Organism: Zea mays P39
Source: MaizeGDB_E2P2_P39 E2P2 pathway table (computationally predicted pathway/genome database)

Identifier: PWYQT-4475
Pathway class: Glucosinolate Biosynthesis
Linked pathways: 10-(methylsulfanyl)-2-oxodecanoate -> aliphatic glucosinolate biosynthesis, side chain elongation cycle
Evidence in the reference record: experimental
References: PMID 19483696, 20303821, 18799661

Summary (from the reference record of this pathway):
Glucosinolates are nitrogen and sulfur containing secondary metabolites found mainly in the order Capparales, which includes crop plants such as oilseed rape, and the model plant Arabidopsis of the Brassicaceae family. Glucosinolates play an important role in plant defense. They also give the typical sharp taste and odor to many members of the Brassicaceae family such as mustard. Glucosinolates are derived from amino acids including methionine, phenylalanine and tyrosine, or tryptophan and are grouped into aliphatic, aromatic, and indolic glucosinolates, respectively. Most of our knowledge on glucosinolate metabolism came from studies in Arabidopsis. Arabidopsis accumulates over 30 different glucosinolates, of which the majority are aliphatic glucosinolates derived from chain elongated methionine (range from homomethionine to hexahomomethionine) (compare aliphatic glucosinolate biosynthesis, side chain elongation cycle). The profile of these glucosinolates varies a lot among Arabidopsis ecotypes, a result of allelic variation of the genes involved in glucosinolate biosynthesis. The conversion of aldoxime to thiohydroximate in glucosinolate biosynthesis involves the incorporation of reduced sulfur. Cysteine was previously suggested to be the sulfur-donor. Recent evidence indicates, however, glutathione is more likely to be the sulfur-donating molecule [PMID 19483696].

Reaction steps:
1. L-hexahomomethionine + 2 dioxygen + 2 reduced [NADPH-hemoprotein reductase] => 3 H2O + CO2 + 2 oxidized [NADPH-hemoprotein reductase] + (E)-9-(methylthio)nonanaldoxime (EC 1.14.14; RXNQT-4313)
   no enzyme is linked to this step in the database
2. (E)-9-(methylthio)nonanaldoxime + dioxygen + a reduced [NADPH-hemoprotein reductase] => 1-aci-nitro-9-(methylsulfanyl)nonane + an oxidized [NADPH-hemoprotein reductase] + H2O (RXN-11419)
   no enzyme is linked to this step in the database
3. 1-aci-nitro-9-(methylsulfanyl)nonane + glutathione => (E)-1-(glutathion-S-yl)-N-hydroxy-ω-(methylsulfanyl)nonan-1-imine + H2O (RXN-11427; spontaneous)
4. (E)-1-(glutathion-S-yl)-N-hydroxy-ω-(methylsulfanyl)nonan-1-imine + H2O => (E)-1-(L-cysteinylglycin-S-yl)-N-hydroxy-ω-(methylsulfanyl)nonan-1-imine + L-glutamate (EC 3.4.19.16; RXN-11435)
   enzyme: glucosinolate gamma-glutamyl hydrolase, encoded by Zm00040ab056640, Zm00040ab106910, Zm00040ab106920, Zm00040ab220810, Zm00040ab231870
5. (E)-1-(L-cysteinylglycin-S-yl)-N-hydroxy-ω-(methylsulfanyl)nonan-1-imine + H2O => 9-(methylthio)nonyl-thiohydroximate + L-seryl-glycine (EC 4.4.1; RXN-11443)
   no enzyme is linked to this step in the database
6. UDP-α-D-glucose + 9-(methylthio)nonyl-thiohydroximate => H+ + 8-(methylthio)octyldesulfoglucosinolate + UDP (EC 2.4.1.195; RXNQT-4328)
   no enzyme is linked to this step in the database
7. 8-(methylthio)octyldesulfoglucosinolate + 3'-phosphoadenylyl-sulfate => adenosine 3',5'-bisphosphate + H+ + 8-(methylthio)octyl-glucosinolate (EC 2.8.2; RXNQT-4333)
   enzyme: enzyme, encoded by Zm00040ab056400
8. 8-(methylthio)octyl-glucosinolate + dioxygen + NADPH + H+ => 8-(methylsulfinyl)octyl-glucosinolate + H2O + NADP+ (EC 1.14.13.237; RXNQT-4338)
   enzyme: aliphatic glucosinolate S-oxygenase, encoded by Zm00040ab000570, Zm00040ab024370, Zm00040ab024830, Zm00040ab317620, Zm00040ab317630

Genes (11): Zm00040ab056640, Zm00040ab106910, Zm00040ab106920, Zm00040ab220810, Zm00040ab231870, Zm00040ab056400, Zm00040ab000570, Zm00040ab024370, Zm00040ab024830, Zm00040ab317620, Zm00040ab317630
